Pathway: RNA degradation - Palleronia sp. LCG004
KEGG pathway plcg03018
Organism: Palleronia sp. LCG004 (Prokaryotes > Bacteria > Alphaproteobacteria > Palleronia)
Projected from a reference pathway through KEGG orthologs, so not all of it need apply to this organism.
Class: Genetic Information Processing > Folding, sorting and degradation

Genes:
  RVY76_09830: RNA degradosome polyphosphate kinase [K00937; EC 2.7.4.1]
  pnp (RVY76_10380): polyribonucleotide nucleotidyltransferase [K00962; EC 2.7.7.8]
  RVY76_13120: CCA tRNA nucleotidyltransferase [K00970; EC 2.7.7.19]
  eno (RVY76_09220): phosphopyruvate hydratase [K01689; EC 4.2.1.11]
  rho (RVY76_13005): transcription termination factor Rho [K03628]
  recQ (RVY76_14065): DNA helicase RecQ [K03654; EC 5.6.2.4]
  hfq (RVY76_04360): host factor-I protein [K03666]
  dnaK (RVY76_13250): molecular chaperone DnaK [K04043]
  groL (RVY76_01285): chaperonin GroEL [K04077; EC 5.6.1.7]
  RVY76_04665: DEAD/DEAH box helicase [K05592; EC 5.6.2.7]
  RVY76_08475: Rne/Rng family ribonuclease [K08300; EC 3.1.26.12]
  RVY76_12105: DEAD/DEAH box helicase [K11927; EC 5.6.2.7]
  rnr (RVY76_11065): ribonuclease R [K12573; EC 3.1.13.1]
